Purine metabolism - Micromonospora tulbaghiae
KEGG pathway mtua00230
Organism: Micromonospora tulbaghiae (Prokaryotes > Bacteria > Actinomycetota > Micromonospora)
Genes are placed on KEGG's reference pathway by orthology. The organism may not use every step.
Class: Metabolism > Nucleotide metabolism

## De novo purine biosynthesis, PRPP + glutamine => IMP (module M00048, complete in this genome)
Step 1: 5-Phospho-alpha-D-ribose 1-diphosphate + L-Glutamine => 5-Phosphoribosylamine. 5-Phosphoribosylamine + Diphosphate + L-Glutamate <=> L-Glutamine + 5-Phospho-alpha-D-ribose 1-diphosphate + H2O (R01072, EC 2.4.2.14). Catalysed by amidophosphoribosyltransferase: CSH63_24615.
Step 2: 5-Phosphoribosylamine => 5'-Phosphoribosylglycinamide. ATP + 5-Phosphoribosylamine + Glycine <=> ADP + Orthophosphate + 5'-Phosphoribosylglycinamide (R04144, EC 6.3.4.13). Catalysed by phosphoribosylamine---glycine ligase: CSH63_25055.
Step 3: 5'-Phosphoribosylglycinamide => 5'-Phosphoribosyl-N-formylglycinamide. 10-Formyltetrahydrofolate + 5'-Phosphoribosylglycinamide <=> Tetrahydrofolate + 5'-Phosphoribosyl-N-formylglycinamide (R04325, EC 2.1.2.2). Catalysed by phosphoribosylglycinamide formyltransferase 1: CSH63_30525.
Step 4: 5'-Phosphoribosyl-N-formylglycinamide => 2-(Formamido)-N1-(5'-phosphoribosyl)acetamidine. ATP + 5'-Phosphoribosyl-N-formylglycinamide + L-Glutamine + H2O <=> ADP + Orthophosphate + 2-(Formamido)-N1-(5'-phosphoribosyl)acetamidine + L-Glutamate (R04463, EC 6.3.5.3). Catalysed by phosphoribosylformylglycinamidine synthase subunit PurS: CSH63_24645; phosphoribosylformylglycinamidine synthase subunit PurQ / glutaminase: CSH63_24640; phosphoribosylformylglycinamidine synthase subunit PurL: CSH63_24635.
Step 5: 2-(Formamido)-N1-(5'-phosphoribosyl)acetamidine => Aminoimidazole ribotide. ATP + 2-(Formamido)-N1-(5'-phosphoribosyl)acetamidine <=> ADP + Orthophosphate + Aminoimidazole ribotide (R04208, EC 6.3.3.1). Catalysed by phosphoribosylformylglycinamidine cyclo-ligase: CSH63_24610.
Step 6: Aminoimidazole ribotide => 5-Carboxyamino-1-(5-phospho-D-ribosyl)imidazole. ATP + Aminoimidazole ribotide + HCO3- <=> ADP + Orthophosphate + 5-Carboxyamino-1-(5-phospho-D-ribosyl)imidazole (R07404, EC 6.3.4.18). Catalysed by 5-(carboxyamino)imidazole ribonucleotide synthase: CSH63_19805.
Step 7: 5-Carboxyamino-1-(5-phospho-D-ribosyl)imidazole <=> 1-(5-Phospho-D-ribosyl)-5-amino-4-imidazolecarboxylate (R07405, EC 5.4.99.18). Catalysed by 5-(carboxyamino)imidazole ribonucleotide mutase: purE (CSH63_19800).
Step 8: 1-(5-Phospho-D-ribosyl)-5-amino-4-imidazolecarboxylate <=> 1-(5'-Phosphoribosyl)-5-amino-4-(N-succinocarboxamide)-imidazole. ATP + 1-(5-Phospho-D-ribosyl)-5-amino-4-imidazolecarboxylate + L-Aspartate <=> ADP + Orthophosphate + 1-(5'-Phosphoribosyl)-5-amino-4-(N-succinocarboxamide)-imidazole (R04591, EC 6.3.2.6). Catalysed by phosphoribosylaminoimidazole-succinocarboxamide synthase: CSH63_31050.
Step 9: 1-(5'-Phosphoribosyl)-5-amino-4-(N-succinocarboxamide)-imidazole <=> 1-(5'-Phosphoribosyl)-5-amino-4-imidazolecarboxamide. 1-(5'-Phosphoribosyl)-5-amino-4-(N-succinocarboxamide)-imidazole <=> Fumarate + 1-(5'-Phosphoribosyl)-5-amino-4-imidazolecarboxamide (R04559, EC 4.3.2.2). Catalysed by adenylosuccinate lyase: CSH63_24660.
Step 10: 1-(5'-Phosphoribosyl)-5-amino-4-imidazolecarboxamide => 1-(5'-Phosphoribosyl)-5-formamido-4-imidazolecarboxamide. 10-Formyltetrahydrofolate + 1-(5'-Phosphoribosyl)-5-amino-4-imidazolecarboxamide <=> Tetrahydrofolate + 1-(5'-Phosphoribosyl)-5-formamido-4-imidazolecarboxamide (R04560, EC 2.1.2.3). Catalysed by phosphoribosylaminoimidazolecarboxamide formyltransferase / IMP cyclohydrolase: purH (CSH63_30530).
Step 11: 1-(5'-Phosphoribosyl)-5-formamido-4-imidazolecarboxamide <=> IMP. IMP + H2O <=> 1-(5'-Phosphoribosyl)-5-formamido-4-imidazolecarboxamide (R01127, EC 3.5.4.10). Catalysed by phosphoribosylaminoimidazolecarboxamide formyltransferase / IMP cyclohydrolase: purH.

## Guanine ribonucleotide biosynthesis, IMP => GDP,GTP (module M00050, complete in this genome)
Step 1: IMP => Xanthosine 5'-phosphate. IMP + NAD+ + H2O <=> Xanthosine 5'-phosphate + NADH + H+ (R01130, EC 1.1.1.205). Catalysed by IMP dehydrogenase: CSH63_30345, CSH63_30350.
Step 2: Xanthosine 5'-phosphate => GMP. ATP + Xanthosine 5'-phosphate + Ammonia <=> AMP + Diphosphate + GMP (R01230, EC 6.3.5.2). Catalysed by GMP synthase (glutamine-hydrolysing): CSH63_30380. Alternatively: ATP + Xanthosine 5'-phosphate + L-Glutamine + H2O <=> AMP + Diphosphate + GMP + L-Glutamate (R01231, EC 6.3.5.2). Catalysed by GMP synthase (glutamine-hydrolysing): CSH63_30380.
Step 3: GMP <=> GDP. ATP + GMP <=> ADP + GDP (R00332, EC 2.7.4.8). Catalysed by guanylate kinase: CSH63_13050.
Step 4: GDP <=> GTP. ATP + GDP <=> ADP + GTP (R00330, EC 2.7.4.6). Catalysed by nucleoside-diphosphate kinase: CSH63_04015, CSH63_33685.

## Adenine ribonucleotide biosynthesis, IMP => ADP,ATP (module M00049, complete in this genome)
Step 1: IMP => N6-(1,2-Dicarboxyethyl)-AMP. GTP + IMP + L-Aspartate <=> GDP + Orthophosphate + N6-(1,2-Dicarboxyethyl)-AMP (R01135, EC 6.3.4.4). Catalysed by adenylosuccinate synthase: CSH63_25020, CSH63_25070.
Step 2: N6-(1,2-Dicarboxyethyl)-AMP => AMP. N6-(1,2-Dicarboxyethyl)-AMP <=> Fumarate + AMP (R01083, EC 4.3.2.2). Catalysed by adenylosuccinate lyase: CSH63_24660.
Step 3: AMP <=> ADP. ATP + AMP <=> 2 ADP (R00127, EC 2.7.4.3). Catalysed by adenylate kinase: CSH63_04150, CSH63_29950.
Step 4: ADP <=> ATP. ATP + NDP <=> ADP + Nucleoside triphosphate (R00331, EC 2.7.4.6). Catalysed by nucleoside-diphosphate kinase: CSH63_04015, CSH63_33685.

## Deoxyribonucleotide biosynthesis, ADP/GDP/CDP/UDP => dATP/dGTP/dCTP/dUTP (module M00053, complete in this genome)
Step 1: ADP => dADP. dADP + Thioredoxin disulfide + H2O <=> Thioredoxin + ADP (R02017, EC 1.17.4.1). Catalysed by ribonucleoside-diphosphate reductase alpha chain: CSH63_11930, CSH63_16465; ribonucleoside-diphosphate reductase beta chain: CSH63_11935.
Step 2: dADP <=> dATP. ATP + dADP <=> ADP + dATP (R01137, EC 2.7.4.6). Catalysed by nucleoside-diphosphate kinase: CSH63_04015, CSH63_33685.
Step 3: New starting compound: GDP => dGDP. dGDP + Thioredoxin disulfide + H2O <=> GDP + Thioredoxin (R02019, EC 1.17.4.1). Catalysed by ribonucleoside-diphosphate reductase alpha chain: CSH63_11930, CSH63_16465; ribonucleoside-diphosphate reductase beta chain: CSH63_11935.
Step 4: dGDP <=> dGTP. ATP + dGDP <=> ADP + dGTP (R01857, EC 2.7.4.6). Catalysed by nucleoside-diphosphate kinase: CSH63_04015, CSH63_33685.
Step 5: New starting compound: CDP => dCDP. dCDP + Thioredoxin disulfide + H2O <=> Thioredoxin + CDP (R02024, EC 1.17.4.1). Catalysed by ribonucleoside-diphosphate reductase alpha chain: CSH63_11930, CSH63_16465; ribonucleoside-diphosphate reductase beta chain: CSH63_11935.
Step 6: dCDP => dCTP. ATP + dCDP <=> ADP + dCTP (R02326, EC 2.7.4.6). Catalysed by nucleoside-diphosphate kinase: CSH63_04015, CSH63_33685.
Step 7: New starting compound: UDP => dUDP. dUDP + Thioredoxin disulfide + H2O <=> Thioredoxin + UDP (R02018, EC 1.17.4.1). Catalysed by ribonucleoside-diphosphate reductase alpha chain: CSH63_11930, CSH63_16465; ribonucleoside-diphosphate reductase beta chain: CSH63_11935.
Step 8: dUDP => dUTP. ATP + dUDP <=> ADP + dUTP (R02331, EC 2.7.4.6). Catalysed by nucleoside-diphosphate kinase: CSH63_04015, CSH63_33685.

## Adenine ribonucleotide degradation, AMP => Urate (module M00958, partly present)
Step 1: AMP => IMP. Reaction R00181. No gene is listed for this step.
Step 2: IMP => Inosine. IMP + H2O <=> Inosine + Orthophosphate (R01126, EC 3.1.3.5). Catalysed by 5'-nucleotidase: CSH63_27625; 5'-nucleotidase: CSH63_03445; 5'/3'-nucleotidase: CSH63_14740.
Step 3: From the substrate of step 1: AMP => Adenosine. AMP + H2O <=> Adenosine + Orthophosphate (R00183, EC 3.1.3.5). Catalysed by 5'-nucleotidase: CSH63_27625; 5'-nucleotidase: CSH63_03445; 5'/3'-nucleotidase: CSH63_14740.
Step 4: Adenosine => Inosine. Adenosine + H2O <=> Inosine + Ammonia (R01560, EC 3.5.4.4). Catalysed by adenosine deaminase: CSH63_20565.
Step 5: Inosine <=> Hypoxanthine. Inosine + Orthophosphate <=> Hypoxanthine + alpha-D-Ribose 1-phosphate (R01863, EC 2.4.2.1). Catalysed by purine-nucleoside phosphorylase: deoD (CSH63_27200).
Step 6: Hypoxanthine => Xanthine. Reaction R01768 or R01769. No gene is listed for this step.
Step 7: Xanthine => Urate. Reaction R02103 or R02107. No gene is listed for this step.

## Guanine ribonucleotide degradation, GMP => Urate (module M00959, partly present)
Step 1: GMP => Guanosine. GMP + H2O <=> Guanosine + Orthophosphate (R01227, EC 3.1.3.5). Catalysed by 5'-nucleotidase: CSH63_27625; 5'-nucleotidase: CSH63_03445; 5'/3'-nucleotidase: CSH63_14740.
Step 2: Guanosine <=> Guanine. Guanosine + Orthophosphate <=> Guanine + alpha-D-Ribose 1-phosphate (R02147, EC 2.4.2.1). Catalysed by purine-nucleoside phosphorylase: deoD.
Step 3: Guanine => Xanthine. Reaction R01676. No gene is listed for this step.
Step 4: Xanthine => Urate. Reaction R02103 or R02107. No gene is listed for this step.

## Further reactions
* (S)-Allantoin <=> Allantoate. (S)-Allantoin + H2O <=> Allantoate (R02425, EC 3.5.2.5). Catalysed by allantoinase: CSH63_06450.
* D-Ribose 5-phosphate => 5-Phospho-alpha-D-ribose 1-diphosphate. ATP + D-Ribose 5-phosphate <=> AMP + 5-Phospho-alpha-D-ribose 1-diphosphate (R01049, EC 2.7.6.1). Catalysed by ribose-phosphate pyrophosphokinase: CSH63_04110, CSH63_20735, CSH63_31060.
* 1-(5'-Phosphoribosyl)-5-amino-4-imidazolecarboxamide <=> 5-Amino-4-imidazolecarboxyamide. 1-(5'-Phosphoribosyl)-5-amino-4-imidazolecarboxamide + Diphosphate <=> 5-Amino-4-imidazolecarboxyamide + 5-Phospho-alpha-D-ribose 1-diphosphate (R04378, EC 2.4.2.7). Catalysed by adenine phosphoribosyltransferase: CSH63_13270, CSH63_25360, CSH63_25800.
* Hypoxanthine => IMP. IMP + Diphosphate <=> Hypoxanthine + 5-Phospho-alpha-D-ribose 1-diphosphate (R01132, EC 2.4.2.8). Catalysed by hypoxanthine phosphoribosyltransferase: hpt (CSH63_27900).
* Adenine <=> Deoxyadenosine. Deoxyadenosine + Orthophosphate <=> Adenine + 2-Deoxy-D-ribose 1-phosphate (R02557, EC 2.4.2.1). Catalysed by purine-nucleoside phosphorylase: deoD.
* dAMP <=> dADP. ATP + dAMP <=> ADP + dADP (R01547, EC 2.7.4.3). Catalysed by adenylate kinase: CSH63_04150, CSH63_29950.
* dAMP <=> Deoxyadenosine. dAMP + H2O <=> Deoxyadenosine + Orthophosphate (R02088, EC 3.1.3.5). Catalysed by 5'-nucleotidase: CSH63_27625; 5'-nucleotidase: CSH63_03445; 5'/3'-nucleotidase: CSH63_14740.
* Deoxyadenosine => Deoxyinosine. Deoxyadenosine + H2O <=> Deoxyinosine + Ammonia (R02556, EC 3.5.4.4). Catalysed by adenosine deaminase: CSH63_20565.
* Deoxyinosine <=> Hypoxanthine. Deoxyinosine + Orthophosphate <=> Hypoxanthine + 2-Deoxy-D-ribose 1-phosphate (R02748, EC 2.4.2.1). Catalysed by purine-nucleoside phosphorylase: deoD.
* AMP <=> Adenine. AMP + Diphosphate <=> Adenine + 5-Phospho-alpha-D-ribose 1-diphosphate (R00190, EC 2.4.2.7). Catalysed by adenine phosphoribosyltransferase: CSH63_13270, CSH63_25360, CSH63_25800.
* Adenosine <=> AMP. ATP + Adenosine <=> ADP + AMP (R00185, EC 2.7.1.20). Catalysed by adenosine kinase: CSH63_01810.
* Adenosine <=> Adenine. Adenosine + Orthophosphate <=> Adenine + alpha-D-Ribose 1-phosphate (R01561, EC 2.4.2.1). Catalysed by purine-nucleoside phosphorylase: deoD.
* Xanthine => Xanthosine 5'-phosphate. Xanthosine 5'-phosphate + Diphosphate <=> Xanthine + 5-Phospho-alpha-D-ribose 1-diphosphate (R02142, EC 2.4.2.8). Catalysed by hypoxanthine phosphoribosyltransferase: hpt.
* Xanthosine 5'-phosphate => Xanthosine. Xanthosine 5'-phosphate + H2O <=> Xanthosine + Orthophosphate (R02719, EC 3.1.3.5). Catalysed by 5'-nucleotidase: CSH63_27625; 5'-nucleotidase: CSH63_03445; 5'/3'-nucleotidase: CSH63_14740.
* Xanthosine <=> Xanthine. Xanthosine + Orthophosphate <=> Xanthine + alpha-D-Ribose 1-phosphate (R02297, EC 2.4.2.1). Catalysed by purine-nucleoside phosphorylase: deoD.
* Urea => HCO3- + Ammonia. Urea + 2 H2O <=> HCO3- + 2 Ammonia (R13420, EC 3.5.1.5). Catalysed by urease subunit alpha: CSH63_02055; urease subunit beta: CSH63_02050; urease subunit gamma: CSH63_02045.
* ADP => P1,P4-Bis(5'-adenosyl)tetraphosphate. ADP + ATP <=> Orthophosphate + P1,P4-Bis(5'-adenosyl)tetraphosphate (R00126, EC 2.7.7.53). Catalysed by ATP adenylyltransferase: CSH63_13505.
* ATP => 3',5'-Cyclic AMP. ATP <=> 3',5'-Cyclic AMP + Diphosphate (R00089, EC 4.6.1.1). Catalysed by adenylate cyclase: CSH63_07500.
* 3',5'-Cyclic AMP => AMP. 3',5'-Cyclic AMP + H2O <=> AMP (R00191, EC 3.1.4.53). Catalysed by 3',5'-cyclic-AMP phosphodiesterase: CSH63_27615.
* GMP => IMP. IMP + Ammonia + NADP+ <=> GMP + NADPH + H+ (R01134, EC 1.7.1.7). Catalysed by GMP reductase: CSH63_20350.
* Guanine => GMP. GMP + Diphosphate <=> Guanine + 5-Phospho-alpha-D-ribose 1-diphosphate (R01229, EC 2.4.2.8). Catalysed by hypoxanthine phosphoribosyltransferase: hpt.
* dGTP => dGMP. dGTP + H2O <=> dGMP + Diphosphate (R01855, EC 3.6.1.-). Catalysed by XTP/dITP diphosphohydrolase: rdgB (CSH63_18725).
* dGMP <=> Deoxyguanosine. dGMP + H2O <=> Deoxyguanosine + Orthophosphate (R01968, EC 3.1.3.5). Catalysed by 5'-nucleotidase: CSH63_27625; 5'-nucleotidase: CSH63_03445; 5'/3'-nucleotidase: CSH63_14740.
* dGMP <=> dGDP. ATP + dGMP <=> ADP + dGDP (R02090, EC 2.7.4.8). Catalysed by guanylate kinase: CSH63_13050.
* N6-Succino-2-amino-2'-deoxyadenylate => dZMP. N6-Succino-2-amino-2'-deoxyadenylate <=> dZMP + Fumarate (R12851, EC 4.3.2.2). Catalysed by adenylosuccinate lyase: CSH63_24660.
* dZMP => dZDP. dZMP + ATP <=> dZDP + ADP (R12852, EC 2.7.4.8). Catalysed by guanylate kinase: CSH63_13050.
* dZDP => dZTP. dZDP + ATP <=> dZTP + ADP (R12853, EC 2.7.4.6). Catalysed by nucleoside-diphosphate kinase: CSH63_04015, CSH63_33685.
* Deoxyguanosine <=> Guanine. Deoxyguanosine + Orthophosphate <=> Guanine + 2-Deoxy-D-ribose 1-phosphate (R01969, EC 2.4.2.1). Catalysed by purine-nucleoside phosphorylase: deoD.
* dGTP => Deoxyguanosine. dGTP + H2O <=> Deoxyguanosine + Triphosphate (R01856, EC 3.1.5.1). Catalysed by dGTPase: CSH63_00480, CSH63_14145.
* GTP => Guanosine 3'-diphosphate 5'-triphosphate. ATP + GTP <=> AMP + Guanosine 3'-diphosphate 5'-triphosphate (R00429, EC 2.7.6.5). Catalysed by GTP diphosphokinase / guanosine-3',5'-bis(diphosphate) 3'-diphosphatase: CSH63_01900, CSH63_13265.
* Guanosine 3'-diphosphate 5'-triphosphate <=> Guanosine 3',5'-bis(diphosphate). Guanosine 3'-diphosphate 5'-triphosphate + H2O <=> Guanosine 3',5'-bis(diphosphate) + Orthophosphate (R03409, EC 3.6.1.11, 3.6.1.40). Catalysed by exopolyphosphatase / guanosine-5'-triphosphate,3'-diphosphate pyrophosphatase: CSH63_20025, CSH63_28985.
* Guanosine 3',5'-bis(diphosphate) <=> GDP. Guanosine 3',5'-bis(diphosphate) + H2O <=> GDP + Diphosphate (R00336, EC 3.1.7.2). Catalysed by GTP diphosphokinase / guanosine-3',5'-bis(diphosphate) 3'-diphosphatase: CSH63_01900, CSH63_13265.
* GTP => 3',5'-Cyclic GMP. GTP <=> 3',5'-Cyclic GMP + Diphosphate (R00434, EC 4.6.1.1). Catalysed by adenylate cyclase: CSH63_07500.
* IDP <=> ITP. ATP + IDP <=> ADP + ITP (R00722, EC 2.7.4.6). Catalysed by nucleoside-diphosphate kinase: CSH63_04015, CSH63_33685.
* ITP => IMP. ITP + H2O <=> IMP + Diphosphate (R00720, EC 3.6.1.66). Catalysed by XTP/dITP diphosphohydrolase: rdgB.
* alpha-D-Ribose 1-phosphate <=> D-Ribose 5-phosphate (R01057, EC 5.4.2.2). Catalysed by phosphoglucomutase: CSH63_14215.
* XTP => Xanthosine 5'-phosphate. XTP + H2O <=> Xanthosine 5'-phosphate + Diphosphate (R02720, EC 3.6.1.66). Catalysed by XTP/dITP diphosphohydrolase: rdgB.
* dIDP <=> dITP. ATP + dIDP <=> ADP + dITP (R03530, EC 2.7.4.6). Catalysed by nucleoside-diphosphate kinase: CSH63_04015, CSH63_33685.
* dITP => 2'-Deoxyinosine 5'-phosphate. dITP + H2O <=> 2'-Deoxyinosine 5'-phosphate + Diphosphate (R03531, EC 3.6.1.66). Catalysed by XTP/dITP diphosphohydrolase: rdgB.
* 2',3'-Cyclic AMP => 3'-AMP. 2',3'-Cyclic AMP + H2O <=> 3'-AMP (R03537, EC 3.1.4.16). Catalysed by 2',3'-cyclic-nucleotide 2'-phosphodiesterase / 3'-nucleotidase: CSH63_08860.
* 3'-AMP => Adenosine. 3'-AMP + H2O <=> Adenosine + Orthophosphate (R01562, EC 3.1.3.6). Catalysed by 2',3'-cyclic-nucleotide 2'-phosphodiesterase / 3'-nucleotidase: CSH63_08860; 5'/3'-nucleotidase: CSH63_14740.
* 2',3'-Cyclic GMP => Guanosine 3'-phosphate. 2',3'-Cyclic GMP + H2O <=> Guanosine 3'-phosphate (R05135, EC 3.1.4.16). Catalysed by 2',3'-cyclic-nucleotide 2'-phosphodiesterase / 3'-nucleotidase: CSH63_08860.
* Guanosine 3'-phosphate => Guanosine. Guanosine 3'-phosphate + H2O <=> Guanosine + Orthophosphate (R02148, EC 3.1.3.6). Catalysed by 2',3'-cyclic-nucleotide 2'-phosphodiesterase / 3'-nucleotidase: CSH63_08860; 5'/3'-nucleotidase: CSH63_14740.
* Sulfate => Adenylyl sulfate. ATP + Sulfate <=> Diphosphate + Adenylyl sulfate (R00529, EC 2.7.7.4). Catalysed by sulfate adenylyltransferase subunit 1: CSH63_20710; sulfate adenylyltransferase subunit 2: CSH63_20715; sulfate adenylyltransferase: cysC (CSH63_30595).
* Adenylyl sulfate => P1,P4-Bis(5'-adenosyl)tetraphosphate. Adenylyl sulfate + ATP <=> Sulfate + P1,P4-Bis(5'-adenosyl)tetraphosphate (R01618, EC 2.7.7.53). Catalysed by ATP adenylyltransferase: CSH63_13505.

## Other genes on the map
* CSH63_04120: adenine phosphoribosyltransferase

## Modules complete in this genome
* De novo purine biosynthesis, PRPP + glutamine => IMP (M00048)
* Adenine ribonucleotide biosynthesis, IMP => ADP,ATP (M00049)
* Guanine ribonucleotide biosynthesis, IMP => GDP,GTP (M00050)
* Deoxyribonucleotide biosynthesis, ADP/GDP/CDP/UDP => dATP/dGTP/dCTP/dUTP (M00053)
* PRPP biosynthesis, ribose-5P => PRPP (M00005)
